Organism: Arabidopsis thaliana
Source: MapMan bin assignment (Mercator4 X4, Ensembl Plants 39)

Genes assigned to this bin (1):
- EMB3147 (EMBRYO DEFECTIVE 3147)

MapMan bin: Lipid metabolism > fatty acid synthesis > mitochondrial Type II fatty acid synthase (mtFAS) system > malonyl-CoA:ACP transacylase
Identifier: 5.1.6.4
Parent bin: Lipid metabolism > fatty acid synthesis > mitochondrial Type II fatty acid synthase (mtFAS) system
